S-adenosyl-L-methionine biosynthesis in Longibaculum muris

Class: Amino-acid biosynthesis. Proteins placed by automatic annotation (unreviewed entries).

Sub-pathway: S-adenosyl-L-methionine from L-methionine
Step 1 of 1: methionine adenosyltransferase (EC 2.5.1.6). Genes: metK (EDD60_11524, A0A4R3YWP7), metK (EDD60_103215, A0A4R3Z7W8)
  L-methionine + ATP + H2O = S-adenosyl-L-methionine + phosphate + diphosphate [RHEA:21080]
